TCA cycle in Pleurocapsa PCC 7327

Genome GCF_000317025.1 (Cyanobacteriota); 9 of 16 orthologous groups present.

- GltA, Citrate synthase (COG0372; EC 2.3.3.16): PLE7327_RS15830 (WP_015144810.1, 393 aa)
- AcnB, Aconitase B (COG1049; EC 4.2.1.3): PLE7327_RS07840 (WP_015143317.1, 869 aa)
- Icd, Isocitrate dehydrogenase (COG0538; EC 1.1.1.42): PLE7327_RS14745 (WP_015144607.1, 475 aa)
- LeuB, Isocitrate dehydrogenase (COG0473; EC 1.1.1.42): PLE7327_RS02540 (WP_015142296.1, 366 aa), PLE7327_RS12050 (WP_015144105.1, 349 aa)
- SucD, Succinyl-CoA synthetase, alpha subunit (COG0074; EC 6.2.1.5): PLE7327_RS02805 (WP_015142345.1, 295 aa)
- SucC, Succinyl-CoA synthetase, beta subunit (COG0045; EC 6.2.1.5): PLE7327_RS02810 (WP_015142346.1, 428 aa)
- SdhA, Succinate dehydrogenase, flavoprotein subunit (COG1053; EC 1.3.5.1): PLE7327_RS11305 (WP_015143966.1, 686 aa), PLE7327_RS20410 (WP_015145666.1, 575 aa)
- SdhB/FrdB, Succinate dehydrogenase, Fe-S protein subunit (COG0479; EC 1.3.5.1): PLE7327_RS21720 (WP_015145912.1, 327 aa)
- Mdh, Malate dehydrogenase (COG0039; EC 1.1.1.37): PLE7327_RS09245 (WP_015143582.1, 333 aa), PLE7327_RS15030 (WP_041392193.1, 331 aa)
Not found in this genome: AcnA (COG1048), IcdM (COG2838), SucA (COG0567), TtdA (COG1951), FumA (COG1838), FumC (COG0114), AllD (COG2055)
